Protein modification > phosphorylation > STE protein kinase superfamily > protein kinase (MAP3K-WNK)
Brassica oleracea, MapMan bin assignment (PLAZA 5.0)

Identifier: 18.4.2.4
Parent bin: Protein modification > phosphorylation > STE protein kinase superfamily

Genes assigned to this bin (17):
BolC1t04512H, BolC2t07455H, BolC2t07714H, BolC3t13885H, BolC3t14062H, BolC3t16409H, BolC3t17268H, BolC3t17521H, BolC3t18922H, BolC5t32837H, BolC5t34895H, BolC6t37218H, BolC7t44575H, BolC8t50297H, BolC9t53478H, BolC9t57487H, BolC9t57879H
